A KEGG organism pathway
Organism: Apodemus sylvaticus (European woodmouse) (Eukaryotes > Animals > Mammals > Rodents)
Derived from the reference map by orthology, which does not show that the pathway is active here.

## Interactions and regulation (reference wiring, genes placed by orthology)
* 4-Aminobutanoate activates Gabra3 group (Gabra3, Gabra5, Gabra6, Gabra1, Gabra4, Gabra2, Gabrb3, Gabrb2, Gabrb1, Gabrg3, Gabrg2, Gabrg1, Gabrd, Gabre, Gabrq, Gabrp, Gabrr3, Gabrr2, 127680622 [GABRR]) and Gabbr1/Gabbr2.
* Gabbr1/Gabbr2 activates Gnai1 group (Gnai1, Gnai3, Gnai2, Gnao1, Gnb1, Gnb2, Gnb3, Gnb4, Gnb5, Gng2, Gng3, Gng4, Gng5, Gng7, Gng8, Gng10, Gng11, Gng14, Gng12, Gng13, Gngt1, Gngt2, 127686278 [GNG3], 127690213 [GNG4], 127684537 [GNG5], 127689520 [GNG5], 127694007 [GNG5], 127694204 [GNG5], 127696223 [GNG5]).
* Gnai1 group activates Kcnj6.
* Morphine sulfate (USP)/Morphine hydrochloride hydrate (JP19)/Morphine (BAN) activates Oprm1.
* Oprm1 activates Gnai1 group.
* Gnai1 group activates Kcnj3 group (Kcnj3, Kcnj6, Kcnj9, Kcnj5).
* Gnai1 group inhibits Adcy1 group (Adcy1, Adcy2, Adcy3, Adcy4, Adcy5, Adcy6, Adcy7, Adcy8, Adcy9) and Cacna1a/Cacna1b.
* Adcy1 group activates 3',5'-Cyclic AMP.
* 3',5'-Cyclic AMP activates Prkaca/Prkacb.
* Grk3 group (Grk3, Grk2, Grk6, Grk5, Grk4) activates Oprm1 by phosphorylation.
* Oprm1 activates 127684725 [GNAS]/127686338 [GNAS]/127686341 [GNAS].
* Gnai1 group activates Adcy1 group.
* Prkaca/Prkacb activates Gnai1 group by phosphorylation.
* 127684725 [GNAS]/127686338 [GNAS]/127686341 [GNAS] activates Adcy1 group.
* Dopamine activates Drd1.
* Drd1 activates 127684725 [GNAS]/127686338 [GNAS]/127686341 [GNAS].
* Arrb1/Arrb2 binds Oprm1.
* Prkca/Prkcb/Prkcg activates Adcy1 group.
* Prkca/Prkcb/Prkcg activates Gnai1 group by phosphorylation.
* Adenosine activates Adora1.

## Genes
* Grk3 (127673324): (RefSeq) beta-adrenergic receptor kinase 2 isoform X1 [K00910; EC 2.7.11.15]
* Grk2 (127692842): (RefSeq) beta-adrenergic receptor kinase 1 [K00910; EC 2.7.11.15]
* Prkca (127693343): classical protein kinase C alpha type [K02677; EC 2.7.11.13]
* Drd1 (127664838): (RefSeq) D(1A) dopamine receptor [K04144]
* Oprm1 (127674064): (RefSeq) mu-type opioid receptor [K04215]
* Adora1 (127697569): (RefSeq) adenosine receptor A1 [K04265]
* Cacna1a (127671541): voltage-dependent calcium channel P/Q type alpha-1A [K04344]
* Prkaca (127671704): (RefSeq) cAMP-dependent protein kinase catalytic subunit alpha [K04345; EC 2.7.11.11]
* Prkacb (127682569): (RefSeq) cAMP-dependent protein kinase catalytic subunit beta isoform X1 [K04345; EC 2.7.11.11]
* Gng14 (127672173): (RefSeq) putative guanine nucleotide-binding protein G(I)/G(S)/G(O) subunit gamma-14 [K04347]
* Gng12 (127678714): (RefSeq) guanine nucleotide-binding protein G(I)/G(S)/G(O) subunit gamma-12 [K04347]
* Arrb1 (127665449): beta-arrestin [K04439]
* Arrb2 (127694252): beta-arrestin [K04439]
* Gnao1 (127672141): (RefSeq) guanine nucleotide-binding protein G(o) subunit alpha isoform X1 [K04534]
* Gnb1 (127681767): (RefSeq) guanine nucleotide-binding protein G(I)/G(S)/G(T) subunit beta-1 isoform X1 [K04536]
* Gnb2 (127673391): (RefSeq) guanine nucleotide-binding protein G(I)/G(S)/G(T) subunit beta-2 [K04537]
* Gnb4 (127683429): (RefSeq) guanine nucleotide-binding protein subunit beta-4 [K04538]
* Gnb5 (127688806): (RefSeq) guanine nucleotide-binding protein subunit beta-5 [K04539]
* 127686278: guanine nucleotide-binding protein G(I)/G(S)/G(O) subunit gamma-3-like [K04540]
* Gng3 (127690999): (RefSeq) guanine nucleotide-binding protein G(I)/G(S)/G(O) subunit gamma-3 [K04540]
* Gng4 (127665015): (RefSeq) guanine nucleotide-binding protein G(I)/G(S)/G(O) subunit gamma-4 [K04541]
* 127690213: guanine nucleotide-binding protein G(I)/G(S)/G(O) subunit gamma-4-like [K04541]
* Gng5 (127682578): (RefSeq) guanine nucleotide-binding protein G(I)/G(S)/G(O) subunit gamma-5 [K04542]
* 127684537: guanine nucleotide-binding protein G(I)/G(S)/G(O) subunit gamma-5-like [K04542]
* 127689520: guanine nucleotide-binding protein G(I)/G(S)/G(O) subunit gamma-5-like [K04542]
* 127694007: guanine nucleotide-binding protein G(I)/G(S)/G(O) subunit gamma-5-like [K04542]
* 127694204: guanine nucleotide-binding protein G(I)/G(S)/G(O) subunit gamma-5-like [K04542]
* 127696223: guanine nucleotide-binding protein G(I)/G(S)/G(O) subunit gamma-5-like [K04542]
* Gng7 (127670838): (RefSeq) guanine nucleotide-binding protein G(I)/G(S)/G(O) subunit gamma-7 [K04543]
* Gng8 (127684042): (RefSeq) guanine nucleotide-binding protein G(I)/G(S)/G(O) subunit gamma-8 [K04544]
* Gng10 (127680830): (RefSeq) guanine nucleotide-binding protein G(I)/G(S)/G(O) subunit gamma-10 [K04545]
* Gng11 (127678334): (RefSeq) guanine nucleotide-binding protein G(I)/G(S)/G(O) subunit gamma-11 [K04546]
* Gng13 (127694336): (RefSeq) guanine nucleotide-binding protein G(I)/G(S)/G(O) subunit gamma-13 [K04547]
* Gngt1 (127677333): (RefSeq) guanine nucleotide-binding protein G(T) subunit gamma-T1 [K04548]
* Gngt2 (127693607): (RefSeq) guanine nucleotide-binding protein G(I)/G(S)/G(O) subunit gamma-T2 [K04549]
* Gabbr1 (127669742): (RefSeq) gamma-aminobutyric acid type B receptor subunit 1 isoform X1 [K04615]
* Gabbr2 (127680776): (RefSeq) gamma-aminobutyric acid type B receptor subunit 2 [K04615]
* Gnai1 (127678282): (RefSeq) guanine nucleotide-binding protein G(i) subunit alpha-1 [K04630]
* Gnai3 (127682810): (RefSeq) guanine nucleotide-binding protein G(i) subunit alpha-3 [K04630]
* Gnai2 (127688565): (RefSeq) guanine nucleotide-binding protein G(i) subunit alpha-2 [K04630]
* 127684725: neuroendocrine secretory protein 55 [K04632]
* 127686338: guanine nucleotide-binding protein G(s) subunit alpha isoforms XLas [K04632]
* 127686341: guanine nucleotide-binding protein G(s) subunit alpha isoform X1 [K04632]
* Cacna1b (127685028): voltage-dependent calcium channel N type alpha-1B [K04849]
* Kcnj3 (127684167): potassium inwardly-rectifying channel subfamily J member 3 [K04997]
* Kcnj5 (127689267): potassium inwardly-rectifying channel subfamily J member 5 [K04999]
* Kcnj6 (127666098): potassium inwardly-rectifying channel subfamily J member 6 [K05000]
* Kcnj9 (127697485): potassium inwardly-rectifying channel subfamily J member 9 [K05002]
* Gabra3 (127674928): gamma-aminobutyric acid receptor subunit alpha [K05175]
* Gabra5 (127682118): gamma-aminobutyric acid receptor subunit alpha [K05175]
* Gabra6 (127694110): gamma-aminobutyric acid receptor subunit alpha [K05175]
* Gabra1 (127694115): gamma-aminobutyric acid receptor subunit alpha [K05175]
* Gabra4 (127696071): gamma-aminobutyric acid receptor subunit alpha [K05175]
* Gabra2 (127696140): gamma-aminobutyric acid receptor subunit alpha [K05175]
* Gabrb3 (127682100): gamma-aminobutyric acid receptor subunit beta [K05181]
* Gabrb2 (127694337): gamma-aminobutyric acid receptor subunit beta [K05181]
* Gabrb1 (127696555): gamma-aminobutyric acid receptor subunit beta [K05181]
* Gabrd (127681766): gamma-aminobutyric acid receptor subunit delta [K05184]
* Gabre (127675462): gamma-aminobutyric acid receptor subunit epsilon [K05185]
* Gabrg3 (127682130): gamma-aminobutyric acid receptor subunit gamma [K05186]
* Gabrg2 (127694083): gamma-aminobutyric acid receptor subunit gamma [K05186]
* Gabrg1 (127696159): gamma-aminobutyric acid receptor subunit gamma [K05186]
* Gabrp (127695286): gamma-aminobutyric acid receptor subunit pi [K05189]
* Gabrr3 (127666348): gamma-aminobutyric acid receptor subunit rho [K05190]
* Gabrr2 (127680618): gamma-aminobutyric acid receptor subunit rho [K05190]
* 127680622: gamma-aminobutyric acid receptor subunit rho [K05190]
* Gabrq (127675658): gamma-aminobutyric acid receptor subunit theta [K05192]
* Gnb3 (127679195): (RefSeq) guanine nucleotide-binding protein G(I)/G(S)/G(T) subunit beta-3 [K07825]
* Gng2 (127691709): (RefSeq) guanine nucleotide-binding protein G(I)/G(S)/G(O) subunit gamma-2 [K07826]
* Adcy1 (127696442): adenylate cyclase 1 [K08041; EC 4.6.1.1]
* Adcy2 (127666926): adenylate cyclase 2 [K08042; EC 4.6.1.1]
* Adcy3 (127687495): adenylate cyclase 3 [K08043; EC 4.6.1.1]
* Adcy4 (127691508): adenylate cyclase 4 [K08044; EC 4.6.1.1]
* Adcy5 (127665838): adenylate cyclase 5 [K08045; EC 4.6.1.1]
* Adcy6 (127667497): adenylate cyclase 6 [K08046; EC 4.6.1.1]
* Adcy7 (127671874): adenylate cyclase 7 [K08047; EC 4.6.1.1]
* Adcy8 (127668054): adenylate cyclase 8 [K08048; EC 4.6.1.1]
* Adcy9 (127694074): adenylate cyclase 9 [K08049; EC 4.6.1.1]
* Grk6 (127665240): G protein-coupled receptor kinase [K08291; EC 2.7.11.16]
* Grk5 (127685257): G protein-coupled receptor kinase [K08291; EC 2.7.11.16]
* Grk4 (127695891): G protein-coupled receptor kinase [K08291; EC 2.7.11.16]
* Pde4d (127667086): cAMP-specific phosphodiesterase 4 [K13293; EC 3.1.4.53]
* Pde4c (127668363): cAMP-specific phosphodiesterase 4 [K13293; EC 3.1.4.53]
* 127681000: cAMP-specific phosphodiesterase 4 [K13293; EC 3.1.4.53]
* Pde4a (127689352): cAMP-specific phosphodiesterase 4 [K13293; EC 3.1.4.53]
* Pde3b (127697607): cGMP-inhibited 3',5'-cyclic phosphodiesterase B [K13296; EC 3.1.4.17]
* Pde11a (127684205): dual 3',5'-cyclic-AMP and -GMP phosphodiesterase 11 [K13298; EC 3.1.4.17, 3.1.4.35]
* Pde1b (127667816): calcium/calmodulin-dependent 3',5'-cyclic nucleotide phosphodiesterase [K13755; EC 3.1.4.17]
* Pde1c (127678654): calcium/calmodulin-dependent 3',5'-cyclic nucleotide phosphodiesterase [K13755; EC 3.1.4.17]
* Pde1a (127685518): calcium/calmodulin-dependent 3',5'-cyclic nucleotide phosphodiesterase [K13755; EC 3.1.4.17]
* Slc32a1 (127686185): solute carrier family 32 (vesicular inhibitory amino acid transporter) [K15015]
* Pde2a (127664874): cGMP-dependent 3',5'-cyclic phosphodiesterase [K18283; EC 3.1.4.17]
* Pde7b (127673646): high affinity cAMP-specific 3',5'-cyclic phosphodiesterase 7 [K18436; EC 3.1.4.53]
* Pde7a (127683487): high affinity cAMP-specific 3',5'-cyclic phosphodiesterase 7 [K18436; EC 3.1.4.53]
* Pde8b (127666685): high affinity cAMP-specific and IBMX-insensitive 3',5'-cyclic phosphodiesterase 8 [K18437; EC 3.1.4.53]
* Pde8a (127666759): high affinity cAMP-specific and IBMX-insensitive 3',5'-cyclic phosphodiesterase 8 [K18437; EC 3.1.4.53]
* Pde10a (127673937): cAMP and cAMP-inhibited cGMP 3',5'-cyclic phosphodiesterase 10 [K18438; EC 3.1.4.17, 3.1.4.35]
* Pde3a (127679376): cGMP-inhibited 3',5'-cyclic phosphodiesterase A [K19021; EC 3.1.4.17]
* Prkcb (127696960): classical protein kinase C beta type [K19662; EC 2.7.11.13]
* Prkcg (127667109): classical protein kinase C gamma type [K19663; EC 2.7.11.13]

Name of this pathway: Morphine addiction - Apodemus sylvaticus (European woodmouse)
KEGG pathway asyl05032
Class: Human Diseases > Substance dependence
